ent-kaurene biosynthesis I

Organism: Ricinus communis
Source: CastorbeanCyc enzyme list, placed on PMN pathways by enzyme name (computationally predicted pathway/genome database)

Steps:
1. geranylgeranyl diphosphate => (-)-ent-copalyl diphosphate (EC 5.5.1.13; 5.5.1.13-RXN)
   enzyme: ent-copalyl diphosphate synthase, encoded by 29647.T000083
2. (-)-ent-copalyl diphosphate => diphosphate + ent-kaurene (EC 4.2.3.19; 4.2.3.19-RXN)
   enzyme: ent-kaurene synthase, encoded by 27716.T000003, 28670.T000003, 29233.T000001, 29233.T000002, 29806.T000018, 29806.T000023, 29806.T000024

Genes (8): 29647.T000083, 27716.T000003, 28670.T000003, 29233.T000001, 29233.T000002, 29806.T000018, 29806.T000023, 29806.T000024

Identifier: PWY-5032
Pathway class: Gibberellin and Gibberellin Precursor Biosynthesis
Part of: superpathway of gibberellin GA12 biosynthesis
Linked pathways: ent-kaurene -> GA12 biosynthesis
Evidence in the reference record: experimental

Summary (from the reference record of this pathway):
General information: The biosynthesis of ent-kaurene represents the first committed step in the biosynthesis of gibberellins in the terpenoid biosynthesis. As diterpenoids, gibberellins are synthesized from the geranylgeranyl diphosphate (GGPP), which is also an essential precursor in the biosynthesis of several isoprenoids necessary for plant growth and development such as carotenoids, prenyl quinines, chlorophylls and formation of geranygeranylated proteins. GGPP synthase catalyzes the condensation of IPP (originating, in plants, from the plastidic methylerythritol phosphate pathway I) with an allylic prenyl diphosphate FPP to give GGPP. Cyclization of the linear GGPP to the tetracyclic ent-kaurene occurs in two steps; first GGPP is converted to the bicyclic compound ent-copalyl diphosphate by an enzyme called copalyl diphosphate synthase (CPS) which is then converted to ent-kaurene by an ent-kaurene synthase (KS). In Arabidopsis, these enzymes have been shown to be localized in plastids. In the fungi Gibberella fujikuroi and Phaeosphaeria spp. CPS and KS activities reside in the same protein, albeit in separate catalytic sites [PMID 9268298, 10644675, 10803977]. In plants, however, both activities are carried by two separate enzymes. In Arabidopsis CPS transcripts are present in much lower quantities than those of KS transcripts, indicating that CPS may act as a bottle-neck regulator functioning as a branch point in terpenoid biosynthesis, and committing to the synthesis of ent-kaurenoids and GAs.
